Proline biosynthesis in Desulfobacca acetoxidans DSM 11109

Genome GCF_000195295.1 (Thermodesulfobacteriota); 4 of 4 orthologous groups present.

- ProB, Glutamate 5-kinase (COG0263; EC 2.7.2.11): DESAC_RS06835 (WP_013706339.1, 385 aa)
  L-glutamate + ATP = L-glutamyl 5-phosphate + ADP
- ProA, Gamma-glutamyl phosphate reductase (COG0014; EC 1.2.1.41): DESAC_RS06840 (WP_258164930.1, 416 aa)
  L-glutamate 5-semialdehyde + phosphate + NADP(+) = L-glutamyl 5-phosphate + NADPH + H(+)
- ProC, Pyrroline-5-carboxylate reductase (COG0345; EC 1.5.1.2): DESAC_RS10725 (WP_013707094.1, 273 aa)
  (1) L-proline + NAD(+) = (S)-1-pyrroline-5-carboxylate + NADH + 2 H(+). (2) L-proline + NADP(+) = (S)-1-pyrroline-5-carboxylate + NADPH + 2 H(+)
- OCDMu, Ornithine cyclodeaminase (COG2423; EC 4.3.1.12): DESAC_RS01600 (WP_013705331.1, 332 aa)
  L-ornithine = L-proline + NH4(+)
